Pathway: Circadian entrainment - Bubalus kerabau (carabao)
KEGG pathway bke04713
Organism: Bubalus kerabau (carabao) (Eukaryotes > Animals > Mammals > Artiodactyla)
The steps and any description are KEGG's general ones. This genome's genes are matched to them by orthology.
Only part of this genome's gene assignments is listed here.
Class: Organismal Systems > Environmental adaptation

Interactions and regulation (reference wiring, genes placed by orthology):
  ITPR1 is linked to NOS1 and CALML4 group (CALML4, CALM1, CALM2, CALM3, CALML6, 129624944 [CALM], 129655388 [CALM], 129659033 [CALM]) via Calcium cation.
  CALML4 group activates CAMK2G group (CAMK2G, CAMK2A, CAMK2D, CAMK2B).
  CAMK2G group activates NOS1 by phosphorylation.
  CAMK2G group indirectly activates MAPK1/MAPK3.
  NOS1 is linked to MAPK1/MAPK3 via Nitric oxide.
  RYR1/RYR2/RYR3 is linked to NOS1 and CALML4 group via Calcium cation.
  GNAI2 group (GNAI2, GNAI3, GNAI1, GNB1, GNB5, GNG3, GNG4, GNG5, GNG7, GNG10, GNG11, GNG14, GNG12, GNGT2, 129637942 [GNG5], 129641443 [GNG10]) indirectly activates MAPK1/MAPK3.
  L-Glutamate is linked to GRIA1 group (GRIA1, GRIA2, GRIA3, GRIA4) and GRIN1 group (GRIN1, GRIN2A, GRIN2C, GRIN2D) (relation type not given).
  GRIN1 group is linked to NOS1 and CALML4 group via Calcium cation.
  GRIN1 group indirectly activates CACNA1G/CACNA1H/CACNA1I.
  CACNA1G/CACNA1H/CACNA1I is linked to NOS1 and CALML4 group via Calcium cation.
  GRIA1 group indirectly activates GRIN1 group.
  GRIN1 group indirectly activates CACNA1C/CACNA1D.
  CACNA1C/CACNA1D is linked to CALML4 group and NOS1 via Calcium cation.
  NOS1 is linked to GUCY1A2/GUCY1A1/GUCY1B1 via Nitric oxide.
  GUCY1A2/GUCY1A1/GUCY1B1 is linked to PRKG1/PRKG2 via 3',5'-Cyclic GMP.
  PRKG1/PRKG2 indirectly activates CREB1.
  CREB1 induces expression of PER1 and FOS.
  ADCYAP1 activates ADCYAP1R1.
  ADCYAP1R1 activates GNB1 group (GNB1, GNB5, GNG3, GNG4, GNG5, GNG7, GNG10, GNG11, GNG14, GNG12, GNGT2, 129637942 [GNG5], 129641443 [GNG10]).
  GNB1 group activates ADCY1 group (ADCY1, ADCY2, ADCY3, ADCY4, ADCY5, ADCY6, ADCY7, ADCY8, ADCY9).
  ADCY1 group is linked to PRKACA/PRKACB via 3',5'-Cyclic AMP.
  PRKACA/PRKACB activates CREB1 by phosphorylation.
  GNB1 group indirectly activates MAPK1/MAPK3.
  Melatonin is linked to MTNR1B and MTNR1A (relation type not given).
  MTNR1B activates GNAI2 group and GNB5 group (GNB1, GNB5, GNG3, GNG4, GNG5, GNG7, GNG10, GNG11, GNG14, GNG12, GNGT2, 129650163 [GNAQ], 129637942 [GNG5], 129641443 [GNG10]).
  GNAI2 group inhibits ADCY1 group.
  GNB5 group activates PLCB2 group (PLCB2, PLCB1, PLCB4, PLCB3).
  PLCB2 group is linked to PRKCA/PRKCB/PRKCG via Diacylglycerol.
  MTNR1A activates GNAI2 group.
  GNAI2 group activates KCNJ3 group (KCNJ3, KCNJ6, KCNJ9, KCNJ5).

Genes:
  CALML4 (129620953): calmodulin [K02183]
  CALM1 (129621912): calmodulin [K02183]
  CALM2 (129623033): calmodulin [K02183]
  129624944: calmodulin [K02183]
  CALM3 (129630915): calmodulin [K02183]
  CALML6 (129654293): calmodulin [K02183]
  129655388: calmodulin [K02183]
  129659033: calmodulin [K02183]
  PRKCA (129648527): classical protein kinase C alpha type [K02677; EC 2.7.11.13]
  MTNR1A (129643158): melatonin receptor type 1A [K04285]
  MTNR1B (129653860): melatonin receptor type 1B [K04286]
  PRKACA (129624783): protein kinase A [K04345; EC 2.7.11.11]
  PRKACB (129655220): protein kinase A [K04345; EC 2.7.11.11]
  GNG14 (129642002): guanine nucleotide-binding protein G(I)/G(S)/G(O) subunit gamma-12 [K04347]
  GNG12 (129655292): guanine nucleotide-binding protein G(I)/G(S)/G(O) subunit gamma-12 [K04347]
  MAPK1 (129629641): mitogen-activated protein kinase 1/3 [K04371; EC 2.7.11.24]
  MAPK3 (129637806): mitogen-activated protein kinase 1/3 [K04371; EC 2.7.11.24]
  FOS (129621813): proto-oncogene protein c-fos [K04379]
  CAMK2G (129620295): calcium/calmodulin-dependent protein kinase (CaM kinase) II [K04515; EC 2.7.11.17]
  CAMK2A (129635498): calcium/calmodulin-dependent protein kinase (CaM kinase) II [K04515; EC 2.7.11.17]
  CAMK2D (129657636): calcium/calmodulin-dependent protein kinase (CaM kinase) II [K04515; EC 2.7.11.17]
  CAMK2B (129659392): calcium/calmodulin-dependent protein kinase (CaM kinase) II [K04515; EC 2.7.11.17]
  GNB1 (129653142): guanine nucleotide-binding protein G(I)/G(S)/G(T) subunit beta-1 [K04536]
  GNB5 (129621459): guanine nucleotide-binding protein subunit beta-5 [K04539]
  GNG3 (129652418): guanine nucleotide-binding protein G(I)/G(S)/G(O) subunit gamma-3 [K04540]
  GNG4 (129657968): guanine nucleotide-binding protein G(I)/G(S)/G(O) subunit gamma-4 [K04541]
  129637942: guanine nucleotide-binding protein G(I)/G(S)/G(O) subunit gamma-5 [K04542]
  GNG5 (129655215): guanine nucleotide-binding protein G(I)/G(S)/G(O) subunit gamma-5 [K04542]
  GNG7 (129628104): guanine nucleotide-binding protein G(I)/G(S)/G(O) subunit gamma-7 [K04543]
  129641443: guanine nucleotide-binding protein G(I)/G(S)/G(O) subunit gamma-10 [K04545]
  GNG10 (129650646): guanine nucleotide-binding protein G(I)/G(S)/G(O) subunit gamma-10 [K04545]
  GNG11 (129658890): guanine nucleotide-binding protein G(I)/G(S)/G(O) subunit gamma-11 [K04546]
  GNGT2 (129651283): guanine nucleotide-binding protein G(I)/G(S)/G(O) subunit gamma-T2 [K04549]
  ADCYAP1R1 (129658568): pituitary adenylate cyclase-activating polypeptide type I receptor [K04587]
  GNAI2 (129634986): guanine nucleotide-binding protein G(i) subunit alpha [K04630]
  GNAI3 (129655005): guanine nucleotide-binding protein G(i) subunit alpha [K04630]
  GNAI1 (129659070): guanine nucleotide-binding protein G(i) subunit alpha [K04630]
  129650163: guanine nucleotide-binding protein G(q) subunit alpha [K04634]
  CACNA1C (129643327): voltage-dependent calcium channel L type alpha-1C [K04850]
  CACNA1D (129635052): voltage-dependent calcium channel L type alpha-1D [K04851]
  CACNA1G (129651290): voltage-dependent calcium channel T type alpha-1G [K04854]
  CACNA1H (129637469): voltage-dependent calcium channel T type alpha-1H [K04855]
  CACNA1I (129644759): voltage-dependent calcium channel T type alpha-1I [K04856]
  ITPR1 (129634755): inositol 1,4,5-triphosphate receptor type 1 [K04958]
  RYR1 (129632560): ryanodine receptor 1 [K04961]
  RYR2 (129658082): ryanodine receptor 2 [K04962]
  RYR3 (129622085): ryanodine receptor 3 [K04963]
  KCNJ3 (129646417): potassium inwardly-rectifying channel subfamily J member 3 [K04997]
  KCNJ5 (129654168): potassium inwardly-rectifying channel subfamily J member 5 [K04999]
  KCNJ6 (129644557): potassium inwardly-rectifying channel subfamily J member 6 [K05000]
  KCNJ9 (129654568): potassium inwardly-rectifying channel subfamily J member 9 [K05002]
  GRIA1 (129636187): glutamate receptor 1 [K05197]
  GRIA2 (129629496): glutamate receptor 2 [K05198]
  GRIA3 (129639599): glutamate receptor 3 [K05199]
  GRIA4 (129628037): glutamate receptor 4 [K05200]
  GRIN1 (129623765): glutamate receptor ionotropic, NMDA 1 [K05208]
  GRIN2A (129637392): glutamate receptor ionotropic, NMDA 2A [K05209]
  GRIN2C (129648614): glutamate receptor ionotropic, NMDA 2C [K05211]
  GRIN2D (129630945): glutamate receptor ionotropic, NMDA 2D [K05212]
  ADCYAP1 (129636083): pituitary adenylate cyclase-activating polypeptide [K05262]
  PLCB2 (129621219): phosphatidylinositol phospholipase C, beta [K05858; EC 3.1.4.11]
  PLCB1 (129625261): phosphatidylinositol phospholipase C, beta [K05858; EC 3.1.4.11]
  PLCB4 (129625265): phosphatidylinositol phospholipase C, beta [K05858; EC 3.1.4.11]
  PLCB3 (129652380): phosphatidylinositol phospholipase C, beta [K05858; EC 3.1.4.11]
  CREB1 (129646699): cyclic AMP-responsive element-binding protein 1 [K05870]
  PRKG1 (129637128): cGMP-dependent protein kinase 1 [K07376; EC 2.7.11.12]
  ADCY1 (129659379): adenylate cyclase 1 [K08041; EC 4.6.1.1]
  ADCY2 (129633165): adenylate cyclase 2 [K08042; EC 4.6.1.1]
  ADCY3 (129623391): adenylate cyclase 3 [K08043; EC 4.6.1.1]
  ADCY4 (129621022): adenylate cyclase 4 [K08044; EC 4.6.1.1]
  ADCY5 (129643624): adenylate cyclase 5 [K08045; EC 4.6.1.1]
  ADCY6 (129653060): adenylate cyclase 6 [K08046; EC 4.6.1.1]
  ADCY7 (129632329): adenylate cyclase 7 [K08047; EC 4.6.1.1]
  ADCY8 (129626579): adenylate cyclase 8 [K08048; EC 4.6.1.1]
  ADCY9 (129638001): adenylate cyclase 9 [K08049; EC 4.6.1.1]
  GUCY1A2 (129628355): guanylate cyclase soluble subunit alpha [K12318; EC 4.6.1.2]
  GUCY1A1 (129629529): guanylate cyclase soluble subunit alpha [K12318; EC 4.6.1.2]
  GUCY1B1 (129629885): guanylate cyclase soluble subunit beta [K12319; EC 4.6.1.2]
  NOS1 (129629829): nitric-oxide synthase, brain [K13240; EC 1.14.13.39]
  PRKG2 (129658040): cGMP-dependent protein kinase 2 [K19477; EC 2.7.11.12]
  PRKCB (129637479): classical protein kinase C beta type [K19662; EC 2.7.11.13]
  PRKCG (129630740): classical protein kinase C gamma type [K19663; EC 2.7.11.13]
  PER1 (129649311): period circadian protein 1 [K21944]
